STAC
Organism: Homo sapiens
Evidence: text mining, prediction, high-throughput screens or automatic expansion of pathway diagrams; not curated as such by hand
Identifier: Q99469
Protein name: SH3 and cysteine-rich domain-containing protein

Text-mined or predicted regulation:
1. Transcription factors without a cited paper, each regulates transcription of STAC: BMAL1, HIF1A, HOXB13, PAX6, XBP1 [ReMap, DoRothEA confidence D]; CEBPA, CTCF, EGR1, FOS, GATA2, STAT1 [PAZAR, DoRothEA confidence D]; ESR1 [ARACNe-GTEx, PAZAR, DoRothEA confidence D]